One subsystem of AGORA2 Marvinbryantia foexigens I 52 DSM 14469, a genome-scale metabolic model of Marvinbryantia foexigens I 52 DSM 14469, version 2.01: 32 reactions and 36 genes.
Reactions are grouped by the subsystem they have in other AGORA2 strains.

1. 6-phospho-beta-glucosidase, EC 3.2.1.86
   H2O + Salicin 6-phosphate -> 2-(Hydroxymethyl)phenol + D-Glucose 6-phosphate  (cytoplasm)
   Genes: 478749.5.peg.1722

2. alpha-D-Glucose 6-phosphate ketol-isomerase, EC 5.3.1.9
   D-Glucose 6-phosphate <-> beta-D-glucose 6-phosphate  (cytoplasm)
   Genes: 478749.5.peg.38

3. beta-D-Glucose 6-phosphate ketol-isomerase, EC 5.3.1.9
   beta-D-glucose 6-phosphate <-> D-Fructose 6-phosphate  (cytoplasm)
   Genes: 478749.5.peg.38

4. Phosphofructokinase, EC 2.7.1.11
   ATP + D-Fructose 6-phosphate -> ADP + D-Fructose 1,6-bisphosphate + H+  (cytoplasm)
   Genes: 478749.5.1572_22.peg or 478749.5.4056_22.peg

5. Fructose-Bisphosphate Aldolase, EC 4.1.2.13
   D-Fructose 1,6-bisphosphate <-> Dihydroxyacetone phosphate + Glyceraldehyde 3-phosphate  (cytoplasm)
   Genes: 478749.5.2466_5.peg or 478749.5.704_5.peg

6. Triose-Phosphate Isomerase, EC 5.3.1.1
   Dihydroxyacetone phosphate <-> Glyceraldehyde 3-phosphate  (cytoplasm)
   Genes: 478749.5.2468_45.peg or 478749.5.3321_45.peg

7. Glyceraldehyde-3-Phosphate Dehydrogenase, EC 1.2.1.12, 1.2.1.59
   Glyceraldehyde 3-phosphate + NAD+ + phosphate <-> 3-Phospho-D-glyceroyl phosphate + H+ + NADH  (cytoplasm)

8. Phosphoglycerate Kinase, EC 2.7.2.3
   3-Phospho-D-glycerate + ATP <-> 3-Phospho-D-glyceroyl phosphate + ADP  (cytoplasm)
   Genes: 478749.5.3320_30.peg

9. Pyrophosphate--fructose 6-phosphate 1-phosphotransferase, beta subunit (EC 2.7.1.90)
   D-Fructose 6-phosphate + Diphosphate -> D-Fructose 1,6-bisphosphate + H+ + phosphate  (cytoplasm)
   Genes: 478749.5.2467_26.peg or 478749.5.2536_26.peg

10. Glucose-6-Phosphate Isomerase, EC 5.3.1.9
   D-Glucose 6-phosphate <-> D-Fructose 6-phosphate  (cytoplasm)
   Genes: 478749.5.38_27.peg

11. phosphoglucomutase, EC 5.4.2.2
   beta D-Glucose 1-phosphate <-> beta-D-glucose 6-phosphate  (cytoplasm)
   Genes: 478749.5.peg.2708

12. Phosphoglucomutase, EC 5.4.2.2, 5.4.2.5, 5.4.2.8
   D-Glucose 1-phosphate <-> D-Glucose 6-phosphate  (cytoplasm)

13. Salicin 6 phosphate glucohydrolase, EC 3.2.1.86
   H2O + Salicin 6-phosphate -> 2-(Hydroxymethyl)phenol + beta-D-glucose 6-phosphate  (cytoplasm)
   Genes: 478749.5.peg.1722

14. Arbutin 6-phosphate glucohydrolase, EC 3.2.1.86
   Arbutin 6-phosphate + H2O -> D-Glucose 6-phosphate + Hydroquinone  (cytoplasm)
   Genes: 478749.5.peg.1722

15. Arbutin 6-phosphate glucohydrolase, EC 3.2.1.86
   Arbutin 6-phosphate + H2O -> beta-D-glucose 6-phosphate + Hydroquinone  (cytoplasm)
   Genes: 478749.5.peg.1722

16. alcohol dehydrogenase (ethanol), EC 1.1.1.1, 1.1.1.71
   Ethanol + NAD+ <-> Acetaldehyde + H+ + NADH  (cytoplasm)
   Genes: (478749.5.peg.1240 and 478749.5.peg.1463) or 478749.5.peg.1940 or 478749.5.peg.3637

17. Aldehyde Dehydrogenase (Acetaldehyde, NAD), EC 1.2.1.3, 1.2.1.5
   Acetaldehyde + H2O + NAD+ -> Acetate + 2 H+ + NADH  (cytoplasm)
   Genes: 478749.5.peg.1239

18. 6-phospho-beta-glucosidase, EC 3.2.1.86
   6-Phospho-beta-D-glucosyl-(1,4)-D-glucose + H2O -> D-Glucose 6-phosphate + D-glucose  (cytoplasm)
   Genes: 478749.5.peg.1722

19. aldose 1-epimerase (glucose), reversible, EC 5.1.3.3
   beta D-glucose <-> D-glucose  (cytoplasm)
   Genes: 478749.5.peg.3236

20. Hexokinase (D-Glucose:ATP), EC 2.7.1.1, 2.7.1.2
   ATP + D-glucose -> ADP + D-Glucose 6-phosphate + H+  (cytoplasm)
   Genes: 478749.5.peg.1508 or 478749.5.peg.2592

21. Enolase, EC 4.2.1.11
   D-Glycerate 2-phosphate <-> H2O + Phosphoenolpyruvate  (cytoplasm)
   Genes: 478749.5.2517_3.peg or 478749.5.3171_3.peg

22. Pyruvate Kinase, EC 2.7.1.40
   ADP + H+ + Phosphoenolpyruvate -> ATP + Pyruvate  (cytoplasm)
   Genes: 478749.5.3692_36.peg

23. L-Lactate Dehydrogenase, EC 1.1.1.27
   L-lactate + NAD+ <-> H+ + NADH + Pyruvate  (cytoplasm)
   Genes: 478749.5.peg.1191

24. Pyruvate,phosphate dikinase., EC 2.7.9.1
   ATP + phosphate + Pyruvate -> AMP + H+ + Phosphoenolpyruvate + Diphosphate  (cytoplasm)
   Genes: 478749.5.peg.2709

25. fructose-1-phosphate kinase, EC 2.7.1.56
   ATP + D-Fructose 1-phosphate -> ADP + D-Fructose 1,6-bisphosphate + H+  (cytoplasm)
   Genes: 478749.5.peg.934

26. glucose-1-phosphate adenylyltransferase, EC 2.7.7.27
   ATP + D-Glucose 1-phosphate + H+ -> ADP alpha-D-glucoside(2-) + Diphosphate  (cytoplasm)
   Genes: (478749.5.peg.257 and 478749.5.peg.258 and 478749.5.peg.4169) or (478749.5.peg.4169 and 478749.5.peg.4170)

27. ATPD-glucose 6-phosphotransferase, EC 2.7.1.1
   ATP + beta D-glucose -> ADP + beta-D-glucose 6-phosphate + H+  (cytoplasm)
   Genes: 478749.5.peg.2592

28. pyruvate dehydrogenase (dihydrolipoamide) reversible, EC 2.3.1.12
   S-Acetyldihydrolipoamide + CoA <-> Acetyl-CoA + dihydrolipoamide  (cytoplasm)

29. pyruvate dehydrogenase (dihydrolipoamide dehydrogenase), EC 1.8.1.4
   dihydrolipoamide + NAD+ -> H+ + lipoamide + NADH  (cytoplasm)

30. Phosphofructokinase, EC 2.7.1.11
   ATP + D-Tagatose 6-phosphate -> ADP + H+ + D-Tagatose 1,6-biphosphate  (cytoplasm)
   Genes: 478749.5.peg.1572 or (478749.5.peg.2467 and 478749.5.peg.934) or 478749.5.peg.2536 or 478749.5.peg.4056

31. Phosphoglycerate Mutase, EC 5.4.2.1, 5.4.2.11, 5.4.2.12
   D-Glycerate 2-phosphate <-> 3-Phospho-D-glycerate  (cytoplasm)
   Genes: 478749.5.3174_34.peg

32. D-Glyceraldehyde:NAD+ Oxidoreductase Ec:1.2.1.3
   D-Glyceraldehyde + H2O + NAD+ <-> D-glycerate + 2 H+ + NADH  (cytoplasm)
   Genes: 478749.5.peg.1239

Subsystem: Glycolysis/gluconeogenesis